AGORA2 Dyadobacter beijingensis DSM 21582: Butanoate metabolism
Organism: Dyadobacter beijingensis DSM 21582
9 reactions and 12 genes.

reaction | equation | compartment | EC | gene rule | PMID
ACLDC: acetolactate decarboxylase | (S)-2-Acetolactate + H+ => (R)-Acetoin + CO2 | cytosol | 4.1.1.5 | g.29596.CDS.1566 | -
ACOAD2: acyl-CoA dehydrogenase (hexanoyl-CoA) | H+ + trans-Hex-2-enoyl-CoA + NADH <=> Hexanoyl-CoA (n-C6:0CoA) + NAD+ | cytosol | 1.3.8.1 | g.29596.CDS.4309 or g.29596.CDS.487 or g.29596.CDS.6168 | -
BDH: (R)-3-Hydroxybutanoate:NAD+ oxidoreductase | (R)-3-hydroxybutyrate + NAD+ <=> Acetoacetate + H+ + NADH | cytosol | 1.1.1.30 | g.29596.CDS.4820 or g.29596.CDS.2217 | -
GLUTCOADH2: glutaryl-CoA dehydrogenase | FAD + glutaryl-CoA(5-) + H+ => crotonoyl-CoA(4-) + CO2 + FADH2 | cytosol | 1.3.8.6 | g.29596.CDS.4941 or g.29596.CDS.275 | -
ACOAD1: acyl-CoA dehydrogenase (butanoyl-CoA) | crotonoyl-CoA(4-) + H+ + NADH <=> Butanoyl-CoA + NAD+ | cytosol | 1.3.8.1 | g.29596.CDS.6168 or g.29596.CDS.487 or g.29596.CDS.4309 | -
HMGL: Hydroxymethylglutaryl-CoA lyase | Hydroxymethylglutaryl-CoA => Acetoacetate + Acetyl-CoA | cytosol | 4.1.3.4 | g.29596.CDS.1712 | -
PHPB2i: acetoacetyl-CoA reductase reversible | Acetoacetyl-CoA + H+ + NADPH => (S)-3-hydroxybutanoyl-CoA(4-) + NADP+ | cytosol | - | (g.29596.CDS.505 or g.29596.CDS.4471) or (g.29596.CDS.505 or g.29596.CDS.4471) | -
SSALxr: succinate-semialdehyde dehydrogenase (NAD), reversible | H2O + NAD+ + Succinic semialdehyde <=> 2 H+ + NADH + Succinate | cytosol | 1.2.1.16, 1.2.1.24 | g.29596.CDS.5416 | -
SSALyr: succinate-semialdehyde dehydrogenase (NADP), reversible | H2O + NADP+ + Succinic semialdehyde <=> 2 H+ + NADPH + Succinate | cytosol | 1.2.1.16 | g.29596.CDS.5416 | -